GDP-L-fucose biosynthesis via de novo pathway in Palleronia abyssalis

Class: Nucleotide-sugar biosynthesis. Proteins placed by automatic annotation (unreviewed entries).

Sub-pathway: GDP-L-fucose from GDP-alpha-D-mannose
Step 2 of 2: GDP-L-fucose synthase (EC 1.1.1.271). Genes: fcl_1 (PAA8504_00852, A0A2R8BS84)
  GDP-beta-L-fucose + NADP(+) = GDP-4-dehydro-alpha-D-rhamnose + NADPH + H(+) [RHEA:18885]
